UMP biosynthesis via salvage pathway in Tianweitania sediminis

Class: Pyrimidine metabolism. Proteins placed by automatic annotation (unreviewed entries).

Sub-pathway: UMP from uracil
Step 1 of 1: uracil phosphoribosyltransferase (EC 2.4.2.9). Genes: upp (J5Y06_20980, A0A8J7RMK4)
  UMP + diphosphate = 5-phospho-alpha-D-ribose 1-diphosphate + uracil [RHEA:13017]
